EMBL GEMs Kaistia adipata DSM 17808: Nucleotide Metabolism
Organism: Kaistia adipata DSM 17808
3 reactions and 3 genes.
The model file names no subsystems; reactions are grouped by the subsystem or pathway that their identifiers have in BiGG, VMH, KEGG or MetaCyc, so a group may be only a fragment of its pathway.

1. Adenylate kinase (Inorganic triphosphate) (ADK2), EC 2.7.4.3
   AMP + Inorganic triphosphate <=> ADP + Diphosphate  (cytosol)
   Genes: WP_029075452.1

2. CTP synthase  NH3 (CTPS1), EC 6.3.4.2
   ATP + Ammonium + UTP => ADP + CTP + 2 H+ + Phosphate  (cytosol)
   Genes: WP_029073892.1

3. 5-Methylcytosine aminohydrolase (MCSNAH), EC 3.5.4.1
   H+ + H2O + 5-Methylcytosine <=> Ammonium + Thymine  (cytosol)
   Genes: WP_029075806.1

Genes: WP_029075452.1, WP_029073892.1, WP_029075806.1